AGORA2 Alistipes shahii ERR2221376: Glutamate metabolism
Organism: Alistipes shahii ERR2221376
6 reactions and 10 genes.

1. glutamate racemase, EC 5.1.1.3
   D-Glutamate ⇌ L-glutamate  (cytosol)
   Genes: ERR2221376.contigs.RAST.CDS.1327
   MetaNetX MNXR31606

2. Glutamine Synthetase, EC 6.3.1.2
   ATP + L-glutamate + Ammonium → ADP + L-glutamine + proton + hydrogenphosphate  (cytosol)
   Genes: ERR2221376.contigs.RAST.CDS.3045
   Rhea 16172; KEGG R00253; MetaNetX MNXR100024

3. glutaminase, EC 1.4.1.13, 1.4.7.1, 3.5.1.2, 3.5.1.38, 4.3.3.6, 6.3.4.2, 6.3.5.2, 6.3.5.4, 6.3.5.5
   L-glutamine + Water → L-glutamate + Ammonium  (cytosol)
   Genes: ERR2221376.contigs.RAST.CDS.1361 or (ERR2221376.contigs.RAST.CDS.480 or ERR2221376.contigs.RAST.CDS.3107)
   Rhea 15892; KEGG R00256; MetaNetX MNXR100030

4. Glutamate Decarboxylase, EC 4.1.1.15
   L-glutamate + proton → 4-Aminobutanoate + Carbon dioxide  (cytosol)
   Genes: ERR2221376.contigs.RAST.CDS.2383
   Rhea 17788; KEGG R00261; MetaNetX MNXR95942

5. glutamate dehydrogenase (NADP), EC 1.4.1.4
   L-glutamate + Water + Nicotinamide adenine dinucleotide phosphate ⇌ 2-Oxoglutarate + proton + Nicotinamide adenine dinucleotide phosphate - reduced + Ammonium  (cytosol)
   Genes: ERR2221376.contigs.RAST.CDS.755 or ERR2221376.contigs.RAST.CDS.3110
   MetaNetX MNXR82980

6. L-Glutamate:NADP+ oxidoreductase (transaminating), EC 1.4.1.13
   2 L-glutamate + Nicotinamide adenine dinucleotide phosphate ⇌ 2-Oxoglutarate + L-glutamine + proton + Nicotinamide adenine dinucleotide phosphate - reduced  (cytosol)
   Genes: unknown gene and (ERR2221376.contigs.RAST.CDS.2575 or ERR2221376.contigs.RAST.CDS.3043)
   MetaNetX MNXR31609

Genes: ERR2221376.contigs.RAST.CDS.3045, ERR2221376.contigs.RAST.CDS.2383, ERR2221376.contigs.RAST.CDS.755, ERR2221376.contigs.RAST.CDS.3110, ERR2221376.contigs.RAST.CDS.1361, ERR2221376.contigs.RAST.CDS.480, ERR2221376.contigs.RAST.CDS.3107, ERR2221376.contigs.RAST.CDS.2575, ERR2221376.contigs.RAST.CDS.3043, ERR2221376.contigs.RAST.CDS.1327